Organism: Aurantiacibacter arachoides. Proteins placed by automatic annotation (unreviewed entries).

Member: glycine hydroxymethyltransferase (EC 2.1.2.1); D-alanine 2-hydroxymethyltransferase (EC 2.1.2.7). Genes: glyA (GRI62_06660, A0A845A2W1)
  (6R)-5,10-methylene-5,6,7,8-tetrahydrofolate + glycine + H2O = (6S)-5,6,7,8-tetrahydrofolate + L-serine [RHEA:15481]
  (6R)-5,10-methylene-5,6,7,8-tetrahydrofolate + D-alanine + H2O = 2-methylserine + (6S)-5,6,7,8-tetrahydrofolate [RHEA:10064]
Member: methylenetetrahydrofolate reductase (NADH) (EC 1.5.1.54); methylenetetrahydrofolate reductase [NAD(P)H] (EC 1.5.1.20). Genes: GRI62_07815 (A0A845A1R5), GRI62_11330 (A0A845A5H6)
  (6S)-5-methyl-5,6,7,8-tetrahydrofolate + NAD(+) = (6R)-5,10-methylene-5,6,7,8-tetrahydrofolate + NADH + H(+) [RHEA:19821]
Member: formate--tetrahydrofolate ligase (EC 6.3.4.3). Genes: fhs (GRI62_08175, A0A845A2B4)
  (6S)-5,6,7,8-tetrahydrofolate + formate + ATP = (6R)-10-formyltetrahydrofolate + ADP + phosphate [RHEA:20221]
Member: methenyltetrahydrofolate cyclohydrolase (EC 3.5.4.9); methylenetetrahydrofolate dehydrogenase (NADP(+)) (EC 1.5.1.5). Genes: folD (GRI62_11320, A0A845A220), folD (GRI62_11325, A0A845A4V4)
  (6R)-5,10-methenyltetrahydrofolate + H2O = (6R)-10-formyltetrahydrofolate + H(+) [RHEA:23700]
  (6R)-5,10-methylene-5,6,7,8-tetrahydrofolate + NADP(+) = (6R)-5,10-methenyltetrahydrofolate + NADPH [RHEA:22812]

Pathway: tetrahydrofolate interconversion (one-carbon metabolism) in Aurantiacibacter arachoides.
